Base excision repair - Scomber scombrus (Atlantic mackerel)
KEGG pathway ssco03410
Organism: Scomber scombrus (Atlantic mackerel) (Eukaryotes > Animals > Fishes > other Teleostei)
Genes are placed on KEGG's reference pathway by orthology. The organism may not use every step.
Class: Genetic Information Processing > Replication and repair

Base excision repair (BER) is the predominant DNA damage repair pathway for the processing of small base lesions, derived from oxidation and alkylation damages. BER is normally defined as DNA repair initiated by lesion-specific DNA glycosylases and completed by either of the two sub-pathways: short-patch BER where only one nucleotide is replaced and long-patch BER where 2-13 nucleotides are replaced. Each sub-pathway of BER relies on the formation of protein complexes that assemble at the site of the DNA lesion and facilitate repair in a coordinated fashion. This process of complex formation appears to provide an increase in specificity and efficiency to the BER pathway, thereby facilitating the maintenance of genome integrity by preventing the accumulation of highly toxic repair intermediates.

## Genes
* pole (133979332): (RefSeq) DNA polymerase epsilon catalytic subunit A [K02324; EC 2.7.7.7]
* pole2 (134000933): (RefSeq) DNA polymerase epsilon subunit 2 [K02325; EC 2.7.7.7]
* pole3 (133985550): (RefSeq) DNA polymerase epsilon subunit 3 [K02326; EC 2.7.7.7]
* pold1 (133999146): (RefSeq) DNA polymerase delta catalytic subunit [K02327; EC 2.7.7.7]
* pold2 (133978568): DNA polymerase delta subunit 2 [K02328]
* polb (133979781): (RefSeq) DNA polymerase beta [K02330; EC 2.7.7.7, 4.2.99.-]
* polg (133981903): (RefSeq) DNA polymerase subunit gamma-1 [K02332; EC 2.7.7.7]
* polg2 (133988985): (RefSeq) DNA polymerase subunit gamma-2, mitochondrial [K02333]
* pold3 (133990015): DNA polymerase delta subunit 3 [K03504]
* pold4 (134001644): DNA polymerase delta subunit 4 [K03505]
* pole4 (133984986): (RefSeq) DNA polymerase epsilon subunit 4 isoform X1 [K03506; EC 2.7.7.7]
* poll (134002207): (RefSeq) DNA polymerase lambda [K03512; EC 2.7.7.7, 4.2.99.-]
* mutyh (133984788): (RefSeq) uncharacterized protein mutyh [K03575; EC 3.2.2.31]
* unga (133979005): (RefSeq) uracil DNA glycosylase a isoform X1 [K03648; EC 3.2.2.27]
* mpg (133999765): (RefSeq) DNA-3-methyladenine glycosylase [K03652; EC 3.2.2.21]
* ogg1 (133987913): (RefSeq) N-glycosylase/DNA lyase [K03660; EC 3.2.2.-, 4.2.99.18]
* zgc:110269 (133990909): flap endonuclease-1 [K04799; EC 3.1.-.-]
* fen1 (134002358): flap endonuclease-1 [K04799; EC 3.1.-.-]
* pcna (133978942): proliferating cell nuclear antigen [K04802]
* parga (133992132): (RefSeq) poly(ADP-ribose) glycohydrolase isoform X1 [K07759; EC 3.2.1.143]
* pargl (133995191): (RefSeq) poly(ADP-ribose) glycohydrolase [K07759; EC 3.2.1.143]
* 134003346: poly(ADP-ribose) glycohydrolase-like isoform X1 [K07759; EC 3.2.1.143]
* pnkp (133980115): (RefSeq) bifunctional polynucleotide phosphatase/kinase isoform X1 [K08073; EC 3.1.3.32, 2.7.1.78]
* neil1 (133981544): (RefSeq) endonuclease 8-like 1 isoform X1 [K10567; EC 3.2.2.-, 4.2.99.18]
* neil3 (133986188): (RefSeq) endonuclease 8-like 3 [K10569; EC 3.2.2.-, 4.2.99.18]
* lig1 (133990659): (RefSeq) DNA ligase 1 [K10747; EC 6.5.1.1, 6.5.1.6, 6.5.1.7]
* rfc1 (133991101): replication factor C subunit 1 [K10754]
* rfc4 (133984852): replication factor C subunit 2/4 [K10755]
* rfc2 (133987868): replication factor C subunit 2/4 [K10755]
* rfc5 (133978699): replication factor C subunit 3/5 [K10756]
* rfc3 (133994130): replication factor C subunit 3/5 [K10756]
* si:ch211-141o9.10 (134003095): (RefSeq) probable endonuclease 4 [K10771; EC 3.1.11.2]
* apex1 (134004628): (RefSeq) DNA-(apurinic or apyrimidinic site) endonuclease [K10771; EC 3.1.11.2]
* nthl1 (133985738): (RefSeq) endonuclease III-like protein 1 isoform X1 [K10773; EC 3.2.2.-, 4.2.99.18]
* lig3 (133994150): (RefSeq) DNA ligase 3 [K10776; EC 6.5.1.1]
* parp3 (133977235): protein mono-ADP-ribosyltransferase 3/4 [K10798; EC 2.4.2.-]
* parp4 (133992909): protein mono-ADP-ribosyltransferase 3/4 [K10798; EC 2.4.2.-]
* smug1 (133977857): single-strand selective monofunctional uracil DNA glycosylase [K10800; EC 3.2.2.-]
* mbd4 (133987941): methyl-CpG-binding domain protein 4 [K10801; EC 3.2.2.-]
* hmgb1b (133980899): high mobility group protein B1 [K10802]
* hmgb1a (133993999): high mobility group protein B1 [K10802]
* xrcc1 (133983292): DNA-repair protein XRCC1 [K10803]
* tdp1 (133981022): tyrosyl-DNA phosphodiesterase 1 [K10862; EC 3.1.4.-]
* aptx (133992481): (RefSeq) aprataxin [K10863; EC 3.6.1.70, 3.6.1.71, 3.6.1.72]
* adprs (134000862): (RefSeq) ADP-ribosylhydrolase ARH3 [K11687; EC 3.2.1.143]
* tdg.1 (133981980): (RefSeq) thymine DNA glycosylase, tandem duplicate 1 isoform X1 [K20813; EC 3.2.2.29]
* tdg.2 (133982009): (RefSeq) G/T mismatch-specific thymine DNA glycosylase [K20813; EC 3.2.2.29]
* parp1 (133997493): (RefSeq) poly [ADP-ribose] polymerase 1 [K24070; EC 2.4.2.30]
* parp2 (133990360): (RefSeq) poly [ADP-ribose] polymerase 2 [K28005; EC 2.4.2.30]
